# Protein export - Lactiplantibacillus plantarum JDM1
KEGG pathway lpj03060
Organism: Lactiplantibacillus plantarum JDM1 (Prokaryotes > Bacteria > Bacilli > Lactiplantibacillus)
Genes are placed on KEGG's reference pathway by orthology. The organism may not use every step.
Class: Genetic Information Processing > Folding, sorting and degradation

The protein export is the active transport of proteins from the cytoplasm to the exterior of the cell, or to the periplasmic compartment in Gram-negative bacteria. The sec dependent pathway is the general protein export system that transports newly synthesized proteins into or across the cell membrane. The translocation channel is formed from a conserved trimeric membrane protein complex, called the Sec61/SecY complex. The twin-arginine translocation (Tat) pathway is another protein transport system that transports folded proteins in bacteria, archaea, and chloroplasts. Many Tat systems comprise three functionally different membrane proteins, TatA, TatB, and TatC, but TatA and TatE seem to have overlapping functions, with TatA having by far the more important role.

## Genes
  secY (JDM1_0870): preprotein translocase subunit SecY [K03076]
  secE (JDM1_0553): preprotein translocase subunit SecE [K03073]
  secG (JDM1_0659): preprotein translocase subunit SecG [K03075]
  JDM1_1913: preprotein translocase, subunit (putative) [K03210]
  JDM1_1300: integral membrane protein [K03217]
  JDM1_2949: cell division protein [K03217]
  secA (JDM1_0609): preprotein translocase subunit SecA [K03070; EC 7.4.2.8]
  ffh (JDM1_1374): signal recognition particle protein Ffh [K03106; EC 3.6.5.4]
  ftsY (JDM1_1372): signal recognition particle receptor FtsY [K03110]
  sip1 (JDM1_2298): signal peptidase I [K03100; EC 3.4.21.89]
  sip2 (JDM1_2299): signal peptidase I [K03100; EC 3.4.21.89]
  sip3 (JDM1_2939): signal peptidase I [K03100; EC 3.4.21.89]
  lspA (JDM1_1496): signal peptidase II [K03101; EC 3.4.23.36]
